Pathway: Arachidonic acid metabolism - Cyprinus carpio (common carp)
KEGG pathway ccar00590
Organism: Cyprinus carpio (common carp) (Eukaryotes > Animals > Fishes > Cypriniformes)
Derived from the reference map by orthology, which does not show that the pathway is active here.
Class: Metabolism > Lipid metabolism

## Reactions
Phosphatidylcholine <=> Arachidonate. Phosphatidylcholine + H2O <=> 1-Acyl-sn-glycero-3-phosphocholine + Arachidonate (R01317, EC 3.1.1.4). Catalysed by secretory phospholipase A2: 109065967, proca1 (109067133), 109068570, 109081945, 109089505, 109097454, pla2g12b (109100378), 109108971, 109108972, 109109879, 109109880, 109110434, 109110436, 109110525, 122138134, 122147689; phospholipase B1, membrane-associated: 109044986, 109045081, plb1 (109078885); cytosolic phospholipase A2: 109049286, 109050185, pla2g4f.1 (109067044), 109071631, 109073159, 109074435, pla2g4f.2 (109074483), 109078932, 109078942, 109078949, 109078955, 109078965, 109081938, 109082280, 109082869, 109093129, 109097587, 109097844, pla2g4ab (109112763), 122137324; calcium-independent phospholipase A2: 109063141, 109066299; HRAS-like suppressor 3: 109056067, 109059869, 109059870, 109101549, 109101550, 122139686.
Arachidonate => Prostaglandin G2. Arachidonate + 2 Oxygen <=> Prostaglandin G2 (R01590, EC 1.14.99.1). Catalysed by prostaglandin-endoperoxide synthase 1: 109077984, ptgs1 (109090204); prostaglandin-endoperoxide synthase 2: ptgs2a (109071632), 109081129.
Prostaglandin G2 => Prostaglandin H2. Prostaglandin H2 + Acceptor + H2O <=> Prostaglandin G2 + Reduced acceptor (R00073, EC 1.14.99.1). Catalysed by prostaglandin-endoperoxide synthase 1: 109077984, ptgs1; prostaglandin-endoperoxide synthase 2: ptgs2a, 109081129.
Prostaglandin F2alpha => 15-Keto-prostaglandin F2alpha. Prostaglandin F2alpha + NAD+ <=> 15-Keto-prostaglandin F2alpha + NADH + H+ (R02683, EC 1.1.1.141). Catalysed by 15-hydroxyprostaglandin dehydrogenase (NAD): 109069809, hpgd (109078451), 109086746.
Prostaglandin H2 <=> Prostaglandin E2 (R02265, EC 5.3.99.3). Catalysed by microsomal prostaglandin-E synthase 2: ptges2 (109057486), 109084235, 109084262; microsomal prostaglandin-E synthase 1: ptges (109090662), ptges (109113650); cytosolic prostaglandin-E synthase: ptges3b (109058952), ptges3a (109062555), 109067529.
Prostaglandin E2 => (5Z,13E)-11alpha-Hydroxy-9,15-dioxoprost-5,13-dienoate. Prostaglandin E2 + NAD+ <=> (5Z,13E)-11alpha-Hydroxy-9,15-dioxoprost-5,13-dienoate + NADH + H+ (R02580, EC 1.1.1.141). Catalysed by 15-hydroxyprostaglandin dehydrogenase (NAD): 109069809, hpgd, 109086746.
(5Z,13E)-11alpha-Hydroxy-9,15-dioxoprost-5,13-dienoate => (5Z)-11alpha-Hydroxy-9,15-dioxoprostanoate. (5Z)-11alpha-Hydroxy-9,15-dioxoprostanoate + NAD+ <=> (5Z,13E)-11alpha-Hydroxy-9,15-dioxoprost-5,13-dienoate + NADH + H+ (R04556, EC 1.3.1.48). Catalysed by prostaglandin reductase 1: ptgr1.1 (109094279), 109108427; prostaglandin reductase 2: ptgr2 (109080566).
(5Z,13E)-11alpha-Hydroxy-9,15-dioxoprost-5,13-dienoate => (5Z)-11alpha-Hydroxy-9,15-dioxoprostanoate. (5Z)-11alpha-Hydroxy-9,15-dioxoprostanoate + NADP+ <=> (5Z,13E)-11alpha-Hydroxy-9,15-dioxoprost-5,13-dienoate + NADPH + H+ (R04557, EC 1.3.1.48). Catalysed by prostaglandin reductase 1: ptgr1.1, 109108427; prostaglandin reductase 2: ptgr2.
Prostaglandin E2 => Prostaglandin F2alpha. Prostaglandin F2alpha + NADP+ <=> Prostaglandin E2 + NADPH + H+ (R02581, EC 1.1.1.184, 1.1.1.189). Catalysed by carbonyl reductase 1: cbr1 (109096114), cbr1l (122141325).
Prostaglandin H2 <=> Prostaglandin D2 (R02266, EC 5.3.99.2). Catalysed by prostaglandin-H2 D-isomerase: 109049068, 109062909, 109062915, 109065260, 109070664, 109097728, 109102342, lcnl1 (109104262).
Prostaglandin H2 <=> Prostaglandin I2 (R02267, EC 5.3.99.4). Catalysed by prostacyclin synthase: 109052726, 109056482.
Prostaglandin H2 <=> Thromboxane A2 (R02268, EC 5.3.99.5). Catalysed by thromboxane-A synthase: 109109211, tbxas1 (109109645).
Prostaglandin H2 => Prostaglandin F2alpha. Thioredoxin + Prostaglandin H2 <=> Thioredoxin disulfide + Prostaglandin F2alpha (R09506, EC 1.11.1.20). Catalysed by prostamide/prostaglandin F2alpha synthase: prxl2b (109098633).
Arachidonate => 15(S)-HPETE. Arachidonate + Oxygen <=> 15(S)-HPETE (R01593, EC 1.13.11.33). Catalysed by arachidonate 15-lipoxygenase (second type) / 8-lipoxygenase (S-type): zgc:152891 (109045230).
15(S)-HPETE => (15S)-15-Hydroxy-5,8,11-cis-13-trans-eicosatetraenoate. 2 Glutathione + 15(S)-HPETE <=> Glutathione disulfide + (15S)-15-Hydroxy-5,8,11-cis-13-trans-eicosatetraenoate + H2O (R07035, EC 1.11.1.12). Catalysed by phospholipid-hydroperoxide glutathione peroxidase: 109071199, gpx4b (109095832).
15(S)-HPETE <=> 15H-11,12-EETA (R07042, EC 1.14.14.1). Catalysed by cytochrome P450 family 2 subfamily J: 109081729, 109112720, 109112721, 109112722.
15H-11,12-EETA => 11,12,15-THETA. 15H-11,12-EETA + H2O <=> 11,12,15-THETA (R07044, EC 1.14.14.1). Catalysed by cytochrome P450 family 2 subfamily J: 109081729, 109112720, 109112721, 109112722.
15(S)-HPETE <=> 11H-14,15-EETA (R07043, EC 1.14.14.1). Catalysed by cytochrome P450 family 2 subfamily J: 109081729, 109112720, 109112721, 109112722.
11H-14,15-EETA => 11,14,15-THETA. 11H-14,15-EETA + H2O <=> 11,14,15-THETA (R07045, EC 1.14.14.1). Catalysed by cytochrome P450 family 2 subfamily J: 109081729, 109112720, 109112721, 109112722.
Arachidonate => 5(S)-HPETE. Arachidonate + Oxygen <=> 5(S)-HPETE (R01595, EC 1.13.11.34). Catalysed by arachidonate 5-lipoxygenase: 109049814, 109052610, 109064669, 109065335, 109081069, 109101776, 109108493.
5(S)-HPETE => Leukotriene A4. 5(S)-HPETE <=> Leukotriene A4 + H2O (R03058, EC 1.13.11.34). Catalysed by arachidonate 5-lipoxygenase: 109049814, 109052610, 109064669, 109065335, 109081069, 109101776, 109108493.
Leukotriene A4 => Leukotriene B4. Leukotriene A4 + H2O <=> Leukotriene B4 (R03057, EC 3.3.2.6). Catalysed by leukotriene-A4 hydrolase: lta4h (109064051), 109064070, 109064154.
Leukotriene B4 => 12-Keto-leukotriene B4. Leukotriene B4 + NAD+ <=> 12-Keto-leukotriene B4 + H+ + NADH (R03863, EC 1.3.1.48). Catalysed by prostaglandin reductase 1: ptgr1.1, 109108427; prostaglandin reductase 2: ptgr2.
Leukotriene B4 => 12-Keto-leukotriene B4. Leukotriene B4 + NADP+ <=> 12-Keto-leukotriene B4 + H+ + NADPH (R03864, EC 1.3.1.48). Catalysed by prostaglandin reductase 1: ptgr1.1, 109108427; prostaglandin reductase 2: ptgr2.
Leukotriene A4 => Leukotriene C4. Leukotriene A4 + Glutathione <=> Leukotriene C4 (R03059, EC 4.4.1.20). Catalysed by leukotriene-C4 synthase: 109081382, 109102539.
Leukotriene C4 => Leukotriene D4. Leukotriene C4 + H2O <=> Leukotriene D4 + L-Glutamate (R09875, EC 3.4.19.14). Catalysed by gamma-glutamyltranspeptidase / glutathione hydrolase / leukotriene-C4 hydrolase: 109044856, ggt5b (109048092), ggt1b (109048400), ggt5a (109072613), ggt1a (109072624), 109103387, ggt5 (109110102), 109110386, 109113463, 122136010.
5(S)-HPETE => 5(S)-HETE. 2 Glutathione + 5(S)-HPETE <=> Glutathione disulfide + 5(S)-HETE + H2O (R07034, EC 1.11.1.12). Catalysed by phospholipid-hydroperoxide glutathione peroxidase: 109071199, gpx4b.
Arachidonate => 12(S)-HPETE. Arachidonate + Oxygen <=> 12(S)-HPETE (R01596, EC 1.13.11.31). Catalysed by arachidonate 12-lipoxygenase: 109050063.
12(S)-HPETE <=> Hepoxilin A3 (R07039, EC 5.4.4.7). Catalysed by hydroperoxy icosatetraenoate dehydratase/isomerase: 109063989.
12(S)-HPETE <=> Hepoxilin B3 (R07040, EC 5.4.4.7). Catalysed by hydroperoxy icosatetraenoate dehydratase/isomerase: 109063989.
12(S)-HPETE => 12(S)-HETE. 2 Glutathione + 12(S)-HPETE <=> Glutathione disulfide + 12(S)-HETE + H2O (R13043, EC 1.11.1.12). Catalysed by phospholipid-hydroperoxide glutathione peroxidase: 109071199, gpx4b.
12(S)-HPETE => 12-OxoETE. 12(S)-HPETE <=> 12-OxoETE + H2O (R13045, EC 4.2.1.152). Catalysed by hydroperoxy icosatetraenoate dehydratase/isomerase: 109063989.
12(R)-HPETE => 12-OxoETE. 12(R)-HPETE <=> 12-OxoETE + H2O (R13044, EC 4.2.1.152). Catalysed by hydroperoxy icosatetraenoate dehydratase/isomerase: 109063989.
Arachidonate => 20-HETE. Arachidonate + [Reduced NADPH---hemoprotein reductase] + Oxygen <=> 20-HETE + [Oxidized NADPH---hemoprotein reductase] + H2O (R07041, EC 1.14.14.80). Catalysed by long-chain fatty acid omega-monooxygenase: cyp2u1 (109046447), 109046448.
Arachidonate => 19(S)-HETE. Arachidonate + [Reduced NADPH---hemoprotein reductase] + Oxygen <=> 19(S)-HETE + [Oxidized NADPH---hemoprotein reductase] + H2O (R07046, EC 1.14.14.1, 1.14.14.80). Catalysed by cytochrome P450 family 2 subfamily J: 109081729, 109112720, 109112721, 109112722; long-chain fatty acid omega-monooxygenase: cyp2u1, 109046448.
Arachidonate => 14,15-EET. Arachidonate + Oxygen + NADPH + H+ <=> 14,15-EET + NADP+ + H2O (R07048, EC 1.14.14.1). Catalysed by cytochrome P450 family 2 subfamily J: 109081729, 109112720, 109112721, 109112722.
14,15-EET => 14,15-DHET. 14,15-EET + H2O <=> 14,15-DHET (R07108, EC 3.3.2.10). Catalysed by soluble epoxide hydrolase / lipid-phosphate phosphatase: ephx2 (109071660), 109107424.
Arachidonate => 11,12-EET. Arachidonate + Oxygen + NADPH + H+ <=> 11,12-EET + NADP+ + H2O (R07050, EC 1.14.14.1). Catalysed by cytochrome P450 family 2 subfamily J: 109081729, 109112720, 109112721, 109112722.
11,12-EET => 11,12-DHET. 11,12-EET + H2O <=> 11,12-DHET (R07109, EC 3.3.2.10). Catalysed by soluble epoxide hydrolase / lipid-phosphate phosphatase: ephx2, 109107424.
Arachidonate => 8,9-EET. Arachidonate + Oxygen + NADPH + H+ <=> 8,9-EET + NADP+ + H2O (R07051, EC 1.14.14.1). Catalysed by cytochrome P450 family 2 subfamily J: 109081729, 109112720, 109112721, 109112722.
8,9-EET => 8,9-DHET. 8,9-EET + H2O <=> 8,9-DHET (R07110, EC 3.3.2.10). Catalysed by soluble epoxide hydrolase / lipid-phosphate phosphatase: ephx2, 109107424.
Arachidonate => 5,6-EET. Arachidonate + Oxygen + NADPH + H+ <=> 5,6-EET + NADP+ + H2O (R07052, EC 1.14.14.1). Catalysed by cytochrome P450 family 2 subfamily J: 109081729, 109112720, 109112721, 109112722.
5,6-EET => 5,6-DHET. 5,6-EET + H2O <=> 5,6-DHET (R07111, EC 3.3.2.10). Catalysed by soluble epoxide hydrolase / lipid-phosphate phosphatase: ephx2, 109107424.
Arachidonate => 8(S)-HPETE. Arachidonate + Oxygen <=> 8(S)-HPETE (R07053, EC 1.13.11.-). Catalysed by arachidonate 15-lipoxygenase (second type) / 8-lipoxygenase (S-type): zgc:152891.
